One subsystem of EMBL GEMs Leptospira meyeri serovar Hardjo str Went 5, a genome-scale metabolic model of Leptospira meyeri serovar Hardjo str Went 5: 16 reactions and 17 genes.
The model file names no subsystems; reactions are grouped by the subsystem or pathway that their identifiers have in BiGG, VMH, KEGG or MetaCyc, so a group may be only a fragment of its pathway.

reaction | equation | compartment | EC | gene rule | PMID
Calcium transport via ABC system | ATP [cytosol] + H2O [cytosol] + Calcium [extracellular space] => ADP [cytosol] + Calcium [cytosol] + H+ [cytosol] + Phosphate [cytosol] | several | 3.6.3.8 | CLV96_RS19090 | -
Glycerol-3-phosphate dehydrogenase (ubiquinone-8) | Glycerol 3-phosphate + Ubiquinone-8 => Dihydroxyacetone phosphate + Ubiquinol-8 | cytosol | - | CLV96_RS14945 | -
Glycerol-3-phosphate dehydrogenase (menaquinone-8) | Glycerol 3-phosphate + Menaquinone 8 => Dihydroxyacetone phosphate + Menaquinol 8 | cytosol | - | CLV96_RS14945 | -
Glucose dehydrogenase (ubiquinone-8 as acceptor) (periplasm) | Ubiquinone-8 [cytosol] + D-Glucose [periplasm] + H2O [periplasm] => Ubiquinol-8 [cytosol] + D-Gluconate [periplasm] + H+ [periplasm] | several | - | CLV96_RS04265 | -
L-Lactate dehydrogenase (ubiquinone) | L-Lactate + Ubiquinone-8 => Pyruvate + Ubiquinol-8 | cytosol | 1.1.2.3 | CLV96_RS04370 | -
L-Lactate dehydrogenase (menaquinone) | L-Lactate + Menaquinone 8 => Menaquinol 8 + Pyruvate | cytosol | 1.1.2.3 | CLV96_RS04370 | -
NADH dehydrogenase (ubiquinone-8 ) | H+ + Nicotinamide adenine dinucleotide - reduced + Ubiquinone-8 => Nicotinamide adenine dinucleotide + Ubiquinol-8 | cytosol | - | CLV96_RS14845 | -
NADPH Quinone Reductase (Ubiquinone-8) | H+ + Nicotinamide adenine dinucleotide phosphate - reduced + Ubiquinone-8 => Nicotinamide adenine dinucleotide phosphate + Ubiquinol-8 | cytosol | - | CLV96_RS17210 | -
NAD transhydrogenase | Nicotinamide adenine dinucleotide + Nicotinamide adenine dinucleotide phosphate - reduced => Nicotinamide adenine dinucleotide - reduced + Nicotinamide adenine dinucleotide phosphate | cytosol | 1.6.1.3 | sthA or (CLV96_RS10080 and CLV96_RS12275) or (CLV96_RS10080 and CLV96_RS12275 and CLV96_RS10085) | -
Nitrite Reductase (NADH) | 5 H+ + 3 Nicotinamide adenine dinucleotide - reduced + Nitrite => 2 H2O + 3 Nicotinamide adenine dinucleotide + Ammonium | cytosol | 1.7.1.4 | nirD and nirB | -
QRr | H+ + Nicotinamide adenine dinucleotide phosphate - reduced + Ubiquinone => Nicotinamide adenine dinucleotide phosphate + Ubiquinol | cytosol | - | CLV96_RS12830 | -
NAD(P) transhydrogenase | Nicotinamide adenine dinucleotide - reduced [cytosol] + Nicotinamide adenine dinucleotide phosphate [cytosol] + 2 H+ [extracellular space] => 2 H+ [cytosol] + Nicotinamide adenine dinucleotide [cytosol] + Nicotinamide adenine dinucleotide phosphate - reduced [cytosol] | several | 1.6.1.1 | CLV96_RS10080 and CLV96_RS12275 | -
NAD(P) transhydrogenase (periplasm) | Nicotinamide adenine dinucleotide - reduced [cytosol] + Nicotinamide adenine dinucleotide phosphate [cytosol] + 2 H+ [periplasm] => 2 H+ [cytosol] + Nicotinamide adenine dinucleotide [cytosol] + Nicotinamide adenine dinucleotide phosphate - reduced [cytosol] | several | 1.6.1.1 | CLV96_RS10080 and CLV96_RS12275 | -
Thioredoxin reductase (NADPH) | H+ + Nicotinamide adenine dinucleotide phosphate - reduced + Oxidized thioredoxin => Nicotinamide adenine dinucleotide phosphate + Reduced thioredoxin | cytosol | 1.8.1.9 | trxA or ahpF or trxB or CLV96_RS18790 | -
Dimethyl sulfoxide reductase (Demethylmenaquinol 8) | 2-Demethylmenaquinol 8 [cytosol] + Dimethyl sulfoxide [extracellular space] => 2-Demethylmenaquinone 8 [cytosol] + Dimethyl sulfide [extracellular space] + H2O [extracellular space] | several | - | - | -
Glycerol-3-phosphate dehydrogenase (demethylmenaquinone-8) | 2-Demethylmenaquinone 8 + Glycerol 3-phosphate => 2-Demethylmenaquinol 8 + Dihydroxyacetone phosphate | cytosol | 1.1.99.5 | CLV96_RS14945 | -

Subsystem: Oxidative Phosphorylation